Pyruvate metabolism in Curtobacterium flaccumfaciens MEB126
Subsystem of AGORA2 Curtobacterium flaccumfaciens MEB126, a genome-scale metabolic model of Curtobacterium flaccumfaciens MEB126, version 2.01. It holds 13 reactions and 16 genes.

reaction | equation | compartment | EC | gene rule | PMID
aldehyde dehydrogenase (aminoacetaldehyde, nad[c]) | Aminoacetaldehyde + H2O + NAD+ <-> Glycine + 2 H+ + NADH | cytosol | 1.2.1.3 | Curtobacterium_flaccumfaciens_MEB126__.RAST.CDS.2205 or Curtobacterium_flaccumfaciens_MEB126__.RAST.CDS.1783 | -
Acetyl-CoA:carbon-dioxide ligase (ADP-forming) | Acetyl-CoA + Carboxybiotin-carboxyl-carrier protein -> Holocarboxylase (biotin covalent bound to Lys residue of apoC) + Malonyl-CoA | cytosol | 6.4.1.2 | Curtobacterium_flaccumfaciens_MEB126__.RAST.CDS.722 and Curtobacterium_flaccumfaciens_MEB126__.RAST.CDS.722 | -
2-Oxogluterate synthase | CO2 + NADH + Succinyl-CoA -> 2-Oxoglutarate + CoA + NAD+ | cytosol | 1.2.4.2, 1.8.1.4, 2.3.1.61 | Curtobacterium_flaccumfaciens_MEB126__.RAST.CDS.1405 | -
alcohol dehydrogenase (glycerol) | D-Glyceraldehyde + H+ + NADH <-> Glycerol + NAD+ | cytosol | 1.1.1.1 | Curtobacterium_flaccumfaciens_MEB126__.RAST.CDS.3061 or Curtobacterium_flaccumfaciens_MEB126__.RAST.CDS.1857 or Curtobacterium_flaccumfaciens_MEB126__.RAST.CDS.322 | -
Dihydroxyacetone phosphotransferase | glycerone + Phosphoenolpyruvate -> Dihydroxyacetone phosphate + Pyruvate | cytosol | 2.7.1.121 | Curtobacterium_flaccumfaciens_MEB126__.RAST.CDS.1849 or Curtobacterium_flaccumfaciens_MEB126__.RAST.CDS.1849 or Curtobacterium_flaccumfaciens_MEB126__.RAST.CDS.1848 or Curtobacterium_flaccumfaciens_MEB126__.RAST.CDS.1847 | -
pyruvate oxidase | H2O + Pyruvate + Ubiquinone-8 -> Acetate + CO2 + Ubiquinol-8 | cytosol | 1.2.2.2 | Curtobacterium_flaccumfaciens_MEB126__.RAST.CDS.1895 | -
acetate kinase | Acetate + ATP <-> Acetyl phosphate + ADP | cytosol | 2.7.2.1 | Curtobacterium_flaccumfaciens_MEB126__.RAST.CDS.3140 | -
acylphosphatase (2) | Acetyl phosphate + H2O -> Acetate + H+ + phosphate | cytosol | 3.6.1.7 | Curtobacterium_flaccumfaciens_MEB126__.RAST.CDS.101 | -
phosphotransacetylase | Acetyl-CoA + phosphate <-> Acetyl phosphate + CoA | cytosol | 2.3.1.8 | Curtobacterium_flaccumfaciens_MEB126__.RAST.CDS.3141 | -
L-Lactate dehydrogenase, irreversible | 2 Ferricytochrome c + L-lactate -> 2 Ferrocytochrome C + 2 H+ + Pyruvate | cytosol | - | Curtobacterium_flaccumfaciens_MEB126__.RAST.CDS.186 | -
L-Lactate dehydrogenase (ubiquinone) | L-lactate + Ubiquinone-8 -> Pyruvate + Ubiquinol-8 | cytosol | 1.1.2.3 | Curtobacterium_flaccumfaciens_MEB126__.RAST.CDS.186 | -
L-Lactate dehydrogenase (menaquinone) | L-lactate + Menaquinone 8 -> Menaquinol 8 + Pyruvate | cytosol | 1.1.2.3 | Curtobacterium_flaccumfaciens_MEB126__.RAST.CDS.186 | -
phosphoenolpyruvate carboxylase | CO2 + H2O + Phosphoenolpyruvate -> H+ + Oxaloacetate + phosphate | cytosol | 4.1.1.31 | Curtobacterium_flaccumfaciens_MEB126__.RAST.CDS.1610 | -